A KEGG organism pathway
Organism: Malaciobacter molluscorum (Prokaryotes > Bacteria > Campylobacterota > Malaciobacter)
Derived from the reference map by orthology, which does not show that the pathway is active here.

## Reaction sequence 1
1) L-Aspartate => 4-Phospho-L-aspartate. ATP + L-Aspartate <=> ADP + 4-Phospho-L-aspartate (R00480, EC 2.7.2.4). Catalysed by aspartate kinase: lysC (AMOL_1452), AMOL_1621.
2) 4-Phospho-L-aspartate => L-Aspartate 4-semialdehyde. L-Aspartate 4-semialdehyde + Orthophosphate + NADP+ <=> 4-Phospho-L-aspartate + NADPH + H+ (R02291, EC 1.2.1.11). Catalysed by aspartate-semialdehyde dehydrogenase: asd (AMOL_1927).
3) L-Aspartate 4-semialdehyde <=> L-Homoserine. L-Homoserine + NAD+ <=> L-Aspartate 4-semialdehyde + NADH + H+ (R01773, EC 1.1.1.3). Catalysed by homoserine dehydrogenase: hom (AMOL_0088). Alternatively: L-Homoserine + NADP+ <=> L-Aspartate 4-semialdehyde + NADPH + H+ (R01775, EC 1.1.1.3). Catalysed by homoserine dehydrogenase: hom.
4) L-Homoserine => O-Phospho-L-homoserine. ATP + L-Homoserine <=> ADP + O-Phospho-L-homoserine (R01771, EC 2.7.1.39). Catalysed by homoserine kinase: thrB (AMOL_0316); homoserine kinase type II: AMOL_1537.
5) O-Phospho-L-homoserine => L-Threonine. O-Phospho-L-homoserine + H2O <=> L-Threonine + Orthophosphate (R01466, EC 4.2.3.1). Catalysed by threonine synthase: thrC (AMOL_0345), AMOL_1570.

## Reaction sequence 2
1) L-Aspartate => 4-Phospho-L-aspartate. Reaction R00480 (lysC, AMOL_1621), as in step 1 of reaction sequence 1.
2) 4-Phospho-L-aspartate => L-Aspartate 4-semialdehyde. Reaction R02291 (asd), as in step 2 of reaction sequence 1.
3) L-Aspartate 4-semialdehyde => L-2,4-Diaminobutanoate. L-Glutamate + L-Aspartate 4-semialdehyde <=> 2-Oxoglutarate + L-2,4-Diaminobutanoate (R06977, EC 2.6.1.76). Catalysed by diaminobutyrate-2-oxoglutarate transaminase: ectB (AMOL_1619).
4) L-2,4-Diaminobutanoate => N(gamma)-Acetyldiaminobutyrate. L-2,4-Diaminobutanoate + Acetyl-CoA <=> N(gamma)-Acetyldiaminobutyrate + CoA (R06978, EC 2.3.1.178). Catalysed by L-2,4-diaminobutyric acid acetyltransferase: ectA (AMOL_1618).
5) N(gamma)-Acetyldiaminobutyrate => Ectoine. N(gamma)-Acetyldiaminobutyrate <=> H2O + Ectoine (R06979, EC 4.2.1.108). Catalysed by L-ectoine synthase: ectC (AMOL_1620).

## Reaction sequence 3 (genes listed for only part of it)
1) 3-Phospho-D-glycerate <=> 3-Phosphonooxypyruvate. 3-Phospho-D-glycerate + NAD+ <=> 3-Phosphonooxypyruvate + NADH + H+ (R01513, EC 1.1.1.95). Catalysed by D-3-phosphoglycerate dehydrogenase / 2-oxoglutarate reductase: serA (AMOL_0324).
2) 3-Phosphonooxypyruvate <=> O-Phospho-L-serine. Reaction R04173. No gene is listed for this step.
3) O-Phospho-L-serine => L-Serine. O-Phospho-L-serine + H2O <=> L-Serine + Orthophosphate (R00582, EC 3.1.3.3). Catalysed by phosphoserine phosphatase: serB (AMOL_2476).

## Further reactions
Glycine <=> L-Serine. 5,10-Methylenetetrahydrofolate + Glycine + H2O <=> Tetrahydrofolate + L-Serine (R00945, EC 2.1.2.1). Catalysed by glycine hydroxymethyltransferase: glyA2 (AMOL_0035), glyA1 (AMOL_0759).
L-Serine => Pyruvate. L-Serine <=> Pyruvate + Ammonia (R00220, EC 4.3.1.19). Catalysed by threonine dehydratase: ilvA (AMOL_0352).
Dihydrolipoylprotein => Lipoylprotein. Dihydrolipoylprotein + NAD+ <=> Lipoylprotein + NADH + H+ (R03815, EC 1.8.1.4). Catalysed by dihydrolipoyl dehydrogenase: lpdA (AMOL_1782).
L-Threonine <=> Glycine. L-Threonine <=> Glycine + Acetaldehyde (R00751, EC 4.1.2.48). Catalysed by threonine aldolase: ltaE (AMOL_2582).
Glycine <=> L-Allothreonine. L-Allothreonine <=> Glycine + Acetaldehyde (R06171, EC 4.1.2.48). Catalysed by threonine aldolase: ltaE.
L-Threonine => 2-Oxobutanoate. L-Threonine <=> 2-Oxobutanoate + Ammonia (R00996, EC 4.3.1.19). Catalysed by threonine dehydratase: ilvA.
L-Serine => Phosphatidylserine. CDP-diacylglycerol + L-Serine <=> CMP + Phosphatidylserine (R01800, EC 2.7.8.8). Catalysed by CDP-diacylglycerol---serine O-phosphatidyltransferase: pssA (AMOL_1500).
L-Serine => L-Tryptophan. L-Serine + Indoleglycerol phosphate <=> L-Tryptophan + D-Glyceraldehyde 3-phosphate + H2O (R02722, EC 4.2.1.20). Catalysed by tryptophan synthase alpha chain: trpA (AMOL_2143); tryptophan synthase beta chain: trpB1 (AMOL_0775), trpB2 (AMOL_1369).
D-Glycerate <=> Hydroxypyruvate. D-Glycerate + NAD+ <=> Hydroxypyruvate + NADH + H+ (R01388, EC 1.1.1.81). Catalysed by glyoxylate/hydroxypyruvate reductase: AMOL_1758.
D-Glycerate <=> Hydroxypyruvate. D-Glycerate + NADP+ <=> Hydroxypyruvate + NADPH + H+ (R01392, EC 1.1.1.79, 1.1.1.81). Catalysed by glyoxylate/hydroxypyruvate reductase: AMOL_1758.
D-Glycerate => 2-Phospho-D-glycerate. D-Glycerate + ATP <=> 2-Phospho-D-glycerate + ADP (R08572, EC 2.7.1.165). Catalysed by glycerate 2-kinase: glxK (AMOL_2369).
2-Phospho-D-glycerate <=> 3-Phospho-D-glycerate (R01518, EC 5.4.2.12). Catalysed by 2,3-bisphosphoglycerate-independent phosphoglycerate mutase: pgm (AMOL_2322).

This pathway is Glycine, serine and threonine metabolism - Malaciobacter molluscorum.
KEGG pathway amol00260
Class: Metabolism > Amino acid metabolism

Serine is derived from 3-phospho-D-glycerate, an intermediate of glycolysis, and glycine is derived from serine. Threonine is an essential amino acid, which animals cannot synthesize. In bacteria and plants, threonine is derived from aspartate.

## Modules complete in this genome
Ectoine biosynthesis, aspartate => ectoine (M00033)
Threonine biosynthesis, aspartate => homoserine => threonine (M00018)
